Glycerophospholipid metabolism - Pseudomonadaceae bacterium T75
KEGG pathway pbau00564
Organism: Pseudomonadaceae bacterium T75 (Prokaryotes > Bacteria > other Gammaproteobacteria > unclassified Pseudomonadaceae)
Derived from the reference map by orthology, which does not show that the pathway is active here.
Class: Metabolism > Lipid metabolism

[Phosphatidylethanolamine (PE) biosynthesis, PA => PS => PE (module M00093, complete in this genome)]
(1) Phosphatidate => CDP-diacylglycerol. CTP + Phosphatidate <=> Diphosphate + CDP-diacylglycerol (R01799, EC 2.7.7.41). Catalysed by phosphatidate cytidylyltransferase: OS670_11950, OS670_18565.
(2) CDP-diacylglycerol => Phosphatidylserine. CDP-diacylglycerol + L-Serine <=> CMP + Phosphatidylserine (R01800, EC 2.7.8.8). Catalysed by CDP-diacylglycerol---serine O-phosphatidyltransferase: pssA (OS670_08080).
(3) Phosphatidylserine => Phosphatidylethanolamine. Phosphatidylserine <=> Phosphatidylethanolamine + CO2 (R02055, EC 4.1.1.65). Catalysed by phosphatidylserine decarboxylase: asd (OS670_14910).

[Further reactions]
  sn-Glycero-3-phosphocholine => sn-Glycerol 3-phosphate + Choline. sn-Glycero-3-phosphocholine + H2O <=> Choline + sn-Glycerol 3-phosphate (R01030, EC 3.1.4.46). Catalysed by glycerophosphoryl diester phosphodiesterase: OS670_13920, OS670_19295.
  sn-Glycerol 3-phosphate <=> Glycerone phosphate. sn-Glycerol 3-phosphate + NAD+ <=> Glycerone phosphate + NADH + H+ (R00842, EC 1.1.1.94). Catalysed by glycerol-3-phosphate dehydrogenase (NAD(P)+): OS670_04320.
  1-Acyl-sn-glycerol 3-phosphate => Phosphatidate. Phosphatidate + CoA <=> 1-Acyl-sn-glycerol 3-phosphate + Acyl-CoA (R02241, EC 2.3.1.51). Catalysed by 1-acyl-sn-glycerol-3-phosphate acyltransferase: OS670_12665.
  sn-Glycerol 3-phosphate <=> Glycerone phosphate. sn-Glycerol 3-phosphate + NADP+ <=> Glycerone phosphate + NADPH + H+ (R00844, EC 1.1.1.94). Catalysed by glycerol-3-phosphate dehydrogenase (NAD(P)+): OS670_04320.
  sn-Glycerol 3-phosphate <=> Glycerone phosphate. sn-Glycerol 3-phosphate + FAD <=> Glycerone phosphate + FADH2 (R00848, EC 1.1.5.3). Catalysed by glycerol-3-phosphate dehydrogenase: glpD (OS670_18825).
  sn-Glycerol 3-phosphate => 1-Acyl-sn-glycerol 3-phosphate. sn-Glycerol 3-phosphate + Acyl-CoA <=> 1-Acyl-sn-glycerol 3-phosphate + CoA (R00851, EC 2.3.1.15). Catalysed by glycerol-3-phosphate O-acyltransferase: plsB (OS670_20350).
  sn-Glycerol 3-phosphate => 1-Acyl-sn-glycerol 3-phosphate. Acyl phosphate + sn-Glycerol 3-phosphate <=> 1-Acyl-sn-glycerol 3-phosphate + Orthophosphate (R12241, EC 2.3.1.275). Catalysed by acyl phosphate:glycerol-3-phosphate acyltransferase: plsY (OS670_09700).
  Ethanolamine <=> Acetaldehyde. Ethanolamine <=> Acetaldehyde + Ammonia (R00749, EC 4.3.1.7). Catalysed by ethanolamine ammonia-lyase large subunit: OS670_05680, OS670_16600; ethanolamine ammonia-lyase small subunit: eutC (OS670_05685), eutC (OS670_16595).
  sn-Glycero-3-phosphoethanolamine => Ethanolamine + sn-Glycerol 3-phosphate. sn-Glycero-3-phosphoethanolamine + H2O <=> Ethanolamine + sn-Glycerol 3-phosphate (R01470, EC 3.1.4.46). Catalysed by glycerophosphoryl diester phosphodiesterase: OS670_13920, OS670_19295.
  CDP-diacylglycerol => Phosphatidylglycerophosphate. CDP-diacylglycerol + sn-Glycerol 3-phosphate <=> CMP + Phosphatidylglycerophosphate (R01801, EC 2.7.8.5). Catalysed by CDP-diacylglycerol---glycerol-3-phosphate 3-phosphatidyltransferase: pgsA (OS670_03265).
  Phosphatidylglycerophosphate => Phosphatidylglycerol. Phosphatidylglycerophosphate + H2O <=> Phosphatidylglycerol + Orthophosphate (R02029, EC 3.1.3.27). Catalysed by phosphatidylglycerophosphatase A: OS670_16455.
  Phosphatidylglycerol => Cardiolipin. 2 Phosphatidylglycerol <=> Cardiolipin + Glycerol (R07390, EC 2.7.8.-). Catalysed by cardiolipin synthase A/B: clsB (OS670_02545), OS670_08035.
  Phosphatidylglycerol => Cardiolipin. Phosphatidylglycerol + Phosphatidylethanolamine <=> Cardiolipin + Ethanolamine (R11062, EC 2.7.8.-). Catalysed by cardiolipin synthase C: OS670_07730, OS670_10295.

[Modules complete in this genome]
  Phosphatidylethanolamine (PE) biosynthesis, PA => PS => PE (M00093)
